ORUFI04G30650 targets (part 1 of 7)
Oryza rufipogon, PlantRegMap

Method: promoter scan with the factor's binding motif, no further support

Genes with the motif in their promoter (14354):
ORUFI06G02680, ORUFI03G30400, ORUFI10G14730, ORUFI02G09050, ORUFI02G37110, ORUFI11G03040, ORUFI01G39460, ORUFI01G35680, ORUFI09G02100, ORUFI05G10250, ORUFI07G08490, ORUFI11G19000, ORUFI05G07130, ORUFI07G23320, ORUFI02G01480, ORUFI06G15880, ORUFI06G02960, ORUFI07G19000, ORUFI09G13550, ORUFI12G00920, ORUFI05G06290, ORUFI01G11550, ORUFI01G05620, ORUFI01G27300, ORUFI10G07390,
ORUFI02G33390, ORUFI11G16710, ORUFI07G22270, ORUFI10G07020, ORUFI09G17700, ORUFI03G11730, ORUFI10G10790, ORUFI10G18780, ORUFI06G26200, ORUFI02G36020, ORUFI02G20870, ORUFI10G10380, ORUFI09G04010, ORUFI08G19670, ORUFI05G12440, ORUFI01G35790, ORUFI01G16630, ORUFI02G14200, ORUFI04G06710, ORUFI07G18970, ORUFI01G10850, ORUFI01G42850, ORUFI07G22820, ORUFI01G45780, ORUFI03G35220,
ORUFI03G08630, ORUFI02G33610, ORUFI03G17680, ORUFI06G05800, ORUFI03G34840, ORUFI07G06550, ORUFI03G42190, ORUFI10G02140, ORUFI07G13350, ORUFI05G08500, ORUFI12G20130, ORUFI04G07700, ORUFI07G02340, ORUFI01G46770, ORUFI03G24550, ORUFI06G03490, ORUFI07G23250, ORUFI06G07380, ORUFI07G15120, ORUFI02G09630, ORUFI03G16520, ORUFI03G26710, ORUFI04G30230, ORUFI01G45670, ORUFI01G39450,
ORUFI01G29620, ORUFI01G25380, ORUFI11G05360, ORUFI10G06140, ORUFI04G01770, ORUFI02G29790, ORUFI03G38470, ORUFI07G11160, ORUFI01G17320, ORUFI05G22710, ORUFI06G00870, ORUFI02G12240, ORUFI10G15890, ORUFI12G01270, ORUFI02G27950, ORUFI03G30150, ORUFI01G12420, ORUFI05G04970, ORUFI10G07810, ORUFI12G16630, ORUFI01G39530, ORUFI01G40350, ORUFI03G35180, ORUFI04G12930, ORUFI01G47540,
ORUFI04G22570, ORUFI02G35350, ORUFI06G06780, ORUFI12G01830, ORUFI02G09920, ORUFI08G25260, ORUFI05G22000, ORUFI02G07080, ORUFI08G26640, ORUFI12G09450, ORUFI07G16940, ORUFI01G06120, ORUFI12G21930, ORUFI02G36870, ORUFI02G35940, ORUFI05G23470, ORUFI03G40560, ORUFI01G04250, ORUFI07G08220, ORUFI09G03310, ORUFI01G06770, ORUFI11G22280, ORUFI02G30000, ORUFI07G20360, ORUFI04G14630,
ORUFI05G19430, ORUFI03G33000, ORUFI03G13740, ORUFI01G24690, ORUFI02G14170, ORUFI12G10100, ORUFI02G26270, ORUFI01G34760, ORUFI02G30890, ORUFI02G23900, ORUFI10G17660, ORUFI01G12450, ORUFI01G15740, ORUFI02G24680, ORUFI03G37220, ORUFI12G21450, ORUFI06G23650, ORUFI02G37180, ORUFI02G25760, ORUFI10G14350, ORUFI02G18180, ORUFI01G24250, ORUFI02G33060, ORUFI08G08430, ORUFI04G21680,
ORUFI03G15740, ORUFI09G02540, ORUFI01G07800, ORUFI12G05160, ORUFI04G08580, ORUFI02G32200, ORUFI08G10190, ORUFI03G19490, ORUFI01G06200, ORUFI12G13760, ORUFI07G16970, ORUFI06G25770, ORUFI09G02830, ORUFI03G01990, ORUFI04G21880, ORUFI05G21200, ORUFI06G07510, ORUFI02G18670, ORUFI05G08300, ORUFI12G19930, ORUFI07G23640, ORUFI07G12330, ORUFI03G13700, ORUFI02G14920, ORUFI05G05270,
ORUFI01G04890, ORUFI03G01070, ORUFI02G05180, ORUFI09G11210, ORUFI02G30640, ORUFI07G22140, ORUFI03G04940, ORUFI07G13230, ORUFI02G30820, ORUFI03G39300, ORUFI02G21010, ORUFI01G31770, ORUFI09G18320, ORUFI11G16230, ORUFI01G11390, ORUFI03G15970, ORUFI05G20960, ORUFI08G23380, ORUFI01G23380, ORUFI04G03320, ORUFI11G20290, ORUFI01G17670, ORUFI02G26350, ORUFI02G24470, ORUFI02G35480,
ORUFI02G37930, ORUFI06G20120, ORUFI06G21180, ORUFI01G49430, EPlORUG00000000374, ORUFI03G25140, ORUFI10G04650, ORUFI01G07990, ORUFI03G35580, ORUFI04G19920, ORUFI04G20190, ORUFI01G19490, ORUFI03G35710, ORUFI02G17270, ORUFI02G03760, ORUFI11G06220, ORUFI02G30340, ORUFI12G11830, ORUFI09G21770, ORUFI04G06670, ORUFI02G31510, ORUFI04G13310, ORUFI04G03720, ORUFI08G16220, ORUFI08G20810,
ORUFI06G08040, ORUFI06G16050, ORUFI03G18830, ORUFI01G32000, ORUFI03G08590, ORUFI07G13170, ORUFI11G09830, ORUFI03G25520, ORUFI02G05820, ORUFI06G06410, EPlORUG00000000313, ORUFI09G09430, ORUFI06G25710, ORUFI02G02440, ORUFI11G25420, ORUFI12G14000, ORUFI02G14230, ORUFI07G26360, EPlORUG00000002770, ORUFI04G07550, ORUFI07G12910, ORUFI07G19790, ORUFI11G25460, ORUFI07G17470, ORUFI02G08710,
ORUFI02G36840, ORUFI04G24790, ORUFI02G20590, ORUFI08G05430, ORUFI09G21390, ORUFI02G06380, ORUFI05G14160, ORUFI05G10340, ORUFI01G09800, ORUFI06G29390, ORUFI05G24090, ORUFI06G20800, ORUFI11G07740, ORUFI05G13220, ORUFI05G06650, ORUFI04G22080, ORUFI09G09690, ORUFI06G07250, ORUFI06G19620, ORUFI02G34270, EPlORUG00000002614, ORUFI02G04700, ORUFI08G04850, ORUFI03G05250, ORUFI01G24440,
ORUFI12G10220, ORUFI07G08080, ORUFI06G09030, ORUFI07G01790, ORUFI04G30920, ORUFI11G01100, ORUFI10G17160, ORUFI11G21980, ORUFI06G02620, ORUFI09G17160, ORUFI01G26850, ORUFI09G16870, ORUFI01G45750, ORUFI07G28230, ORUFI07G25150, ORUFI12G18580, ORUFI07G25480, ORUFI09G06300, ORUFI01G17180, ORUFI02G38570, ORUFI12G20260, ORUFI05G27170, ORUFI02G36960, ORUFI12G02380, ORUFI06G08900,
ORUFI04G03790, ORUFI01G01480, ORUFI01G06230, ORUFI06G09140, ORUFI05G26440, ORUFI10G15330, ORUFI06G13520, ORUFI08G01570, ORUFI05G01290, ORUFI08G16830, ORUFI06G18840, ORUFI02G09060, ORUFI02G02820, ORUFI03G01320, ORUFI01G20380, ORUFI08G19530, ORUFI08G16840, ORUFI10G20110, ORUFI07G03580, ORUFI06G12190, ORUFI01G19810, ORUFI02G19230, ORUFI02G15790, ORUFI01G33280, ORUFI01G21330,
ORUFI09G01760, ORUFI03G38210, ORUFI04G07890, ORUFI09G09170, ORUFI02G39380, ORUFI08G15200, EPlORUG00000000495, ORUFI01G48190, ORUFI06G11790, ORUFI07G09730, ORUFI10G09600, ORUFI03G35760, ORUFI04G14650, ORUFI03G23540, ORUFI12G16410, ORUFI02G07210, ORUFI06G22870, ORUFI05G29960, ORUFI01G07200, ORUFI01G47880, ORUFI08G24850, ORUFI01G39350, ORUFI01G42370, ORUFI07G14870, ORUFI02G11510,
ORUFI03G29520, ORUFI07G26160, EPlORUG00000002317, ORUFI02G34800, ORUFI09G14220, ORUFI10G20030, ORUFI01G10430, ORUFI12G19080, ORUFI05G19890, ORUFI06G15770, ORUFI06G25900, ORUFI01G21350, ORUFI02G17470, ORUFI05G05430, ORUFI02G25770, ORUFI11G07220, ORUFI02G11060, ORUFI07G28200, ORUFI02G20450, ORUFI10G08970, ORUFI02G02730, ORUFI03G28190, ORUFI05G24440, ORUFI05G03160, ORUFI06G16380,
ORUFI03G16840, ORUFI10G19410, ORUFI08G14670, ORUFI10G01840, ORUFI07G10790, ORUFI01G26930, ORUFI01G31910, ORUFI05G06160, ORUFI12G03390, ORUFI07G22950, ORUFI03G39940, ORUFI12G22640, ORUFI03G20780, ORUFI05G17910, ORUFI06G16970, ORUFI02G39640, ORUFI07G17570, ORUFI04G26820, ORUFI11G17440, ORUFI03G05640, ORUFI06G28160, ORUFI01G22930, ORUFI09G20040, ORUFI03G07470, ORUFI01G13700,
ORUFI08G09290, ORUFI04G06630, ORUFI01G23640, ORUFI07G12060, ORUFI01G38640, ORUFI03G37980, ORUFI11G14390, ORUFI04G24880, ORUFI03G06870, ORUFI02G13750, ORUFI01G34300, ORUFI12G06120, EPlORUG00000000523, ORUFI09G08830, ORUFI05G26850, ORUFI10G09490, ORUFI03G29320, ORUFI11G11360, ORUFI10G03130, ORUFI03G15520, ORUFI12G01170, ORUFI07G16730, ORUFI05G02310, ORUFI11G15810, ORUFI05G18630,
ORUFI08G25540, ORUFI01G10840, ORUFI08G02980, ORUFI12G14340, EPlORUG00000000317, ORUFI10G06030, ORUFI03G21340, ORUFI04G08680, ORUFI01G09840, ORUFI01G32830, ORUFI09G18840, ORUFI01G24860, ORUFI04G12410, ORUFI06G08720, ORUFI01G44130, ORUFI02G09320, ORUFI04G15170, ORUFI10G18620, ORUFI04G09660, ORUFI02G07120, ORUFI05G22100, ORUFI05G12580, ORUFI06G19200, EPlORUG00000002732, ORUFI09G19140,
ORUFI02G04120, ORUFI12G20890, EPlORUG00000000310, EPlORUG00000000496, ORUFI03G30130, ORUFI03G28680, ORUFI06G12760, ORUFI08G01190, ORUFI03G40700, ORUFI01G00010, ORUFI06G16850, ORUFI01G08960, ORUFI04G27650, ORUFI03G35700, ORUFI05G18650, ORUFI02G24430, ORUFI01G40320, ORUFI02G26470, ORUFI07G14900, ORUFI02G10310, ORUFI03G09840, EPlORUG00000000402, ORUFI10G14070, ORUFI02G30010, ORUFI08G14040,
ORUFI02G09340, ORUFI02G37330, ORUFI03G24120, ORUFI05G06300, ORUFI11G04660, ORUFI01G21680, ORUFI08G17750, ORUFI05G24050, ORUFI08G08020, ORUFI02G36420, ORUFI03G14250, ORUFI08G10120, ORUFI04G22020, ORUFI12G08180, ORUFI01G35320, ORUFI03G33760, ORUFI07G12520, ORUFI03G41070, ORUFI07G21180, ORUFI12G18280, ORUFI04G17140, ORUFI04G31540, ORUFI01G01470, ORUFI12G18730, ORUFI08G09380,
ORUFI11G18670, ORUFI07G07900, ORUFI08G13430, ORUFI02G04680, ORUFI12G21430, ORUFI04G07950, ORUFI08G11840, ORUFI05G13740, ORUFI03G06110, ORUFI12G21910, ORUFI12G04330, ORUFI07G05800, ORUFI06G02510, ORUFI11G05930, ORUFI08G04770, EPlORUG00000001510, ORUFI10G19150, ORUFI07G15030, ORUFI10G18110, ORUFI01G28640, ORUFI04G11330, ORUFI03G35190, ORUFI12G14260, ORUFI01G40820, EPlORUG00000000565,
ORUFI12G20220, ORUFI12G17700, ORUFI06G23430, ORUFI09G16630, ORUFI05G17710, ORUFI08G09440, ORUFI12G13680, ORUFI03G38150, ORUFI01G22340, ORUFI04G01590, ORUFI11G14060, ORUFI09G21380, ORUFI09G20560, ORUFI08G03140, ORUFI01G21900, ORUFI12G16560, ORUFI01G11230, ORUFI09G07410, ORUFI01G40170, ORUFI05G15700, ORUFI10G21100, ORUFI05G15010, ORUFI01G39910, ORUFI07G06380, ORUFI04G09670,
ORUFI02G28220, ORUFI01G05170, ORUFI01G18070, ORUFI03G12430, ORUFI02G38240, ORUFI01G41780, ORUFI09G20310, ORUFI02G15980, ORUFI07G10510, ORUFI10G06160, ORUFI02G30280, ORUFI10G08610, ORUFI12G05610, ORUFI03G32570, EPlORUG00000000726, ORUFI02G31650, ORUFI06G08780, ORUFI03G36330, ORUFI03G13730, ORUFI06G24670, ORUFI08G01350, ORUFI01G18770, ORUFI08G08840, ORUFI11G02540, ORUFI03G02470,
ORUFI05G12600, ORUFI02G12070, ORUFI04G01740, ORUFI06G25010, ORUFI05G04070, EPlORUG00000002516, ORUFI03G35270, ORUFI01G31020, ORUFI01G35460, ORUFI03G31160, ORUFI02G03680, ORUFI12G16130, ORUFI06G26060, ORUFI01G06910, ORUFI10G14100, ORUFI08G12400, ORUFI12G11170, ORUFI04G14780, ORUFI02G31840, ORUFI06G14910, ORUFI02G21690, ORUFI06G11290, ORUFI12G21660, ORUFI02G29540, ORUFI06G01910,
ORUFI03G37080, ORUFI04G18430, ORUFI03G18850, ORUFI08G22720, ORUFI02G31050, ORUFI05G19370, ORUFI12G12050, ORUFI04G00870, ORUFI11G16720, ORUFI04G21280, ORUFI01G00360, ORUFI03G19150, ORUFI03G05810, ORUFI02G32520, ORUFI04G06060, ORUFI09G18620, ORUFI01G21740, ORUFI05G29280, ORUFI02G25820, ORUFI08G04830, ORUFI02G34200, ORUFI06G01560, ORUFI01G01220, ORUFI01G19750, ORUFI03G14620,
ORUFI01G30000, ORUFI11G09820, ORUFI08G10770, ORUFI02G00580, ORUFI09G17870, ORUFI04G13990, ORUFI09G03290, ORUFI03G16470, ORUFI03G22220, ORUFI08G11910, ORUFI05G14520, ORUFI11G19040, ORUFI07G08470, ORUFI01G42290, ORUFI07G07640, ORUFI03G05920, ORUFI06G00560, ORUFI05G20060, ORUFI01G48170, ORUFI07G01240, ORUFI03G34820, ORUFI01G28670, ORUFI01G48530, ORUFI12G19370, ORUFI08G03540,
ORUFI12G04120, ORUFI06G27630, ORUFI01G06480, ORUFI11G02890, ORUFI03G15860, ORUFI02G07610, ORUFI08G23290, ORUFI06G22330, ORUFI07G00670, ORUFI02G25900, ORUFI05G29180, ORUFI11G15620, ORUFI11G04610, ORUFI07G26840, ORUFI06G07330, ORUFI04G14480, ORUFI01G29190, ORUFI01G34640, ORUFI09G09210, ORUFI12G20150, ORUFI04G11440, ORUFI12G04950, ORUFI12G17540, ORUFI11G01700, ORUFI08G24220,
ORUFI12G03890, ORUFI10G13910, ORUFI01G33440, ORUFI12G01010, ORUFI12G17890, ORUFI08G16950, ORUFI03G32350, ORUFI05G18700, ORUFI08G22550, ORUFI01G05530, ORUFI06G22360, ORUFI01G04350, ORUFI04G05780, ORUFI03G30350, ORUFI10G02340, ORUFI02G01720, ORUFI04G19850, ORUFI07G23220, ORUFI02G01830, ORUFI06G03980, ORUFI08G15810, ORUFI01G10700, ORUFI02G08260, ORUFI08G23630, ORUFI07G10970,
ORUFI08G24330, ORUFI07G11000, ORUFI04G25280, ORUFI01G01810, ORUFI02G12570, ORUFI01G15170, ORUFI03G39950, ORUFI03G36490, ORUFI12G07960, ORUFI01G26180, ORUFI10G20440, ORUFI03G38400, ORUFI09G00900, ORUFI06G29730, ORUFI02G18870, ORUFI01G03980, ORUFI12G04050, ORUFI04G06830, ORUFI04G31220, ORUFI07G23200, ORUFI03G43340, ORUFI04G10140, ORUFI10G04520, ORUFI11G18760, ORUFI09G00190,
ORUFI03G22170, ORUFI05G01910, ORUFI01G39130, ORUFI01G46060, ORUFI02G18810, ORUFI01G10890, ORUFI03G32650, ORUFI09G17070, ORUFI10G00660, ORUFI09G07600, ORUFI03G12980, ORUFI11G21030, ORUFI12G19060, ORUFI11G23750, ORUFI10G19720, ORUFI04G18610, ORUFI11G19550, ORUFI07G05950, ORUFI03G07810, ORUFI11G19960, ORUFI08G24710, ORUFI10G17190, ORUFI07G21680, ORUFI07G09040, ORUFI06G24370,
ORUFI11G24380, ORUFI06G19100, ORUFI07G20060, ORUFI09G16340, ORUFI01G47080, ORUFI04G22700, ORUFI11G00500, ORUFI08G24450, ORUFI11G03880, ORUFI09G04040, ORUFI10G13780, ORUFI05G04630, ORUFI01G05600, ORUFI06G04430, ORUFI05G23610, ORUFI01G16360, ORUFI06G17110, ORUFI06G25230, ORUFI03G42180, ORUFI08G15850, ORUFI05G22360, ORUFI03G43690, ORUFI08G13690, ORUFI03G40930, ORUFI01G08540,
ORUFI06G07840, ORUFI07G28240, ORUFI05G25680, ORUFI05G14810, ORUFI06G16760, ORUFI10G08500, ORUFI05G16270, ORUFI01G08380, ORUFI05G14500, ORUFI07G17900, ORUFI03G13340, ORUFI02G39930, ORUFI09G20700, ORUFI12G22100, ORUFI06G25640, ORUFI12G07360, ORUFI01G28020, ORUFI02G20170, ORUFI02G38230, ORUFI02G27670, ORUFI11G06180, EPlORUG00000002337, ORUFI10G00340, ORUFI03G33350, ORUFI08G21850,
ORUFI02G29460, ORUFI01G47010, ORUFI05G10950, ORUFI07G17550, ORUFI02G35180, ORUFI12G08560, ORUFI04G04310, ORUFI07G02070, ORUFI05G01170, ORUFI08G20960, ORUFI11G04250, ORUFI04G09410, ORUFI10G09610, ORUFI07G00600, ORUFI06G05790, ORUFI02G27560, ORUFI01G31430, ORUFI09G08060, ORUFI08G25860, ORUFI01G11470, ORUFI05G23030, ORUFI08G26120, ORUFI04G06110, ORUFI01G48980, ORUFI12G06950,
ORUFI03G43660, ORUFI05G20200, ORUFI06G13970, ORUFI03G16220, ORUFI06G21920, ORUFI02G11740, ORUFI10G19390, ORUFI10G10160, ORUFI03G03980, ORUFI08G22890, ORUFI01G17920, ORUFI09G13420, ORUFI11G06000, ORUFI11G23850, ORUFI01G49390, ORUFI08G10900, ORUFI01G47840, ORUFI02G34480, ORUFI04G30540, ORUFI03G14820, ORUFI11G20450, ORUFI02G05830, ORUFI08G00270, ORUFI03G05210, ORUFI02G03470,
ORUFI02G00200, ORUFI01G48510, ORUFI08G06980, ORUFI08G01540, ORUFI11G13470, ORUFI10G00630, ORUFI05G00350, ORUFI01G39660, ORUFI11G03720, ORUFI03G01790, ORUFI02G02110, ORUFI01G24760, ORUFI01G14860, ORUFI09G11450, ORUFI08G09570, ORUFI01G37400, ORUFI06G08700, ORUFI05G14490, ORUFI12G10560, ORUFI02G23640, ORUFI02G01690, ORUFI05G04600, ORUFI05G05810, ORUFI11G08560, ORUFI03G38860,
ORUFI08G22210, ORUFI07G10890, ORUFI08G02820, ORUFI08G16470, ORUFI06G26180, ORUFI06G08370, ORUFI11G01180, ORUFI03G06090, ORUFI04G27210, ORUFI09G19010, ORUFI03G08760, ORUFI05G13930, ORUFI05G07830, ORUFI03G07280, ORUFI01G44600, ORUFI12G05390, ORUFI01G41270, ORUFI03G21410, ORUFI02G39500, ORUFI10G07240, ORUFI02G09400, ORUFI07G17820, ORUFI03G21240, ORUFI02G35410, ORUFI02G16500,
ORUFI11G18040, ORUFI02G11500, ORUFI02G37420, ORUFI02G21340, ORUFI07G20930, ORUFI11G18120, ORUFI04G07200, ORUFI08G06560, ORUFI03G03300, ORUFI05G09320, ORUFI01G44010, ORUFI12G03550, ORUFI02G28980, ORUFI04G08110, ORUFI06G06760, ORUFI07G11230, ORUFI05G19970, ORUFI07G15560, ORUFI01G25420, ORUFI09G15650, ORUFI04G15490, ORUFI10G02050, ORUFI07G08090, ORUFI08G02890, ORUFI09G12460,
ORUFI01G44370, ORUFI02G24690, ORUFI06G11370, ORUFI11G22600, ORUFI06G14480, ORUFI08G06480, ORUFI04G25550, ORUFI01G27780, ORUFI02G05490, ORUFI07G10880, ORUFI04G31700, ORUFI05G19610, ORUFI04G08440, ORUFI08G07920, ORUFI03G20440, ORUFI08G25310, ORUFI03G22020, ORUFI11G17400, ORUFI10G13300, ORUFI03G27980, ORUFI01G38810, ORUFI05G19070, ORUFI03G09910, ORUFI09G18530, ORUFI03G17960,
ORUFI09G08900, ORUFI10G17510, ORUFI03G37970, ORUFI02G36200, ORUFI02G01960, ORUFI12G13970, ORUFI01G36590, ORUFI06G07650, ORUFI01G40600, ORUFI03G31320, ORUFI12G11040, ORUFI11G09190, ORUFI06G09640, ORUFI04G04330, EPlORUG00000001102, ORUFI04G14170, ORUFI04G19710, ORUFI12G04720, ORUFI09G09420, ORUFI08G02150, ORUFI02G38520, ORUFI03G42930, ORUFI03G15650, ORUFI10G02580, ORUFI06G24680,
ORUFI01G31100, ORUFI01G48860, ORUFI05G24680, ORUFI05G30060, ORUFI12G08930, ORUFI06G25450, ORUFI06G09440, ORUFI08G16590, ORUFI02G09260, ORUFI04G14490, ORUFI09G18700, ORUFI09G06220, ORUFI01G45700, ORUFI01G45820, ORUFI03G35500, ORUFI09G03490, ORUFI06G01690, ORUFI09G08480, ORUFI09G20650, ORUFI06G20540, ORUFI04G02290, ORUFI08G15070, ORUFI05G20020, ORUFI01G23350, ORUFI03G05300,
ORUFI01G30130, ORUFI09G10190, ORUFI03G14450, ORUFI03G16170, ORUFI09G19880, ORUFI12G06010, ORUFI08G05730, ORUFI07G28120, ORUFI01G38780, ORUFI06G00530, ORUFI06G01380, ORUFI03G19250, ORUFI07G26210, ORUFI01G44450, ORUFI07G08130, ORUFI02G07000, ORUFI03G25530, ORUFI01G39240, ORUFI09G19480, ORUFI03G33460, ORUFI01G07050, ORUFI04G14970, ORUFI01G34870, ORUFI08G17900, ORUFI08G04570,
ORUFI03G07680, ORUFI12G05400, ORUFI11G07410, ORUFI07G16960, ORUFI08G22350, ORUFI06G19870, ORUFI11G19920, ORUFI06G29100, ORUFI03G23750, ORUFI02G23530, ORUFI05G18710, ORUFI01G08880, ORUFI02G37900, ORUFI05G01610, ORUFI05G27130, ORUFI04G00700, ORUFI04G01080, ORUFI06G07440, ORUFI01G04060, ORUFI09G14060, ORUFI02G19140, ORUFI12G20590, ORUFI06G27410, ORUFI11G22960, ORUFI11G06070,
ORUFI05G03510, ORUFI12G21180, ORUFI03G21840, ORUFI03G16130, ORUFI06G24870, ORUFI11G04640, ORUFI08G20280, ORUFI01G01650, ORUFI03G15550, ORUFI05G02840, ORUFI06G04540, ORUFI01G07490, ORUFI10G04480, ORUFI05G13900, ORUFI08G20430, ORUFI04G17130, ORUFI01G07270, ORUFI05G27900, ORUFI02G29820, ORUFI11G04370, ORUFI12G11380, ORUFI03G19500, ORUFI12G03030, ORUFI07G18840, ORUFI08G26540,
ORUFI02G06170, ORUFI10G11220, ORUFI02G00010, ORUFI03G08470, ORUFI08G05340, ORUFI02G40080, ORUFI01G01660, ORUFI10G16250, ORUFI07G10170, ORUFI04G11960, ORUFI01G12630, ORUFI10G09260, ORUFI07G04230, ORUFI03G33930, ORUFI11G07000, ORUFI02G02780, ORUFI01G07070, ORUFI01G20440, ORUFI04G10720, ORUFI09G15420, ORUFI04G17880, ORUFI07G26910, ORUFI03G41020, ORUFI05G28000, ORUFI01G36300,
ORUFI11G24550, ORUFI07G23730, ORUFI03G05880, ORUFI09G00610, ORUFI05G02540, ORUFI03G36460, ORUFI04G25270, ORUFI03G11660, ORUFI11G13840, ORUFI10G07630, ORUFI01G20930, ORUFI03G08780, ORUFI11G01420, ORUFI09G09970, ORUFI09G16310, ORUFI03G25660, ORUFI03G00890, ORUFI06G06610, ORUFI02G35650, ORUFI05G20730, ORUFI07G06100, ORUFI02G15420, ORUFI05G27050, ORUFI02G14740, ORUFI06G00990,
ORUFI05G05980, ORUFI05G00690, ORUFI06G28150, ORUFI12G19640, ORUFI02G05030, ORUFI07G18420, ORUFI04G03440, ORUFI02G15250, ORUFI06G24130, ORUFI05G10990, ORUFI06G27230, ORUFI12G15990, ORUFI10G19780, ORUFI02G18160, ORUFI05G00120, EPlORUG00000002618, ORUFI12G20290, ORUFI01G31490, ORUFI05G27320, ORUFI04G09000, ORUFI02G22030, ORUFI01G03080, ORUFI07G02210, ORUFI04G04020, ORUFI11G09280,
ORUFI04G11350, ORUFI12G16420, ORUFI05G19900, ORUFI06G03350, ORUFI04G23080, ORUFI05G15880, ORUFI03G18800, ORUFI03G29160, ORUFI03G40800, ORUFI12G15790, ORUFI02G00880, ORUFI05G27410, ORUFI05G28920, ORUFI08G12260, ORUFI01G39380, ORUFI08G02270, ORUFI12G07370, ORUFI11G16610, ORUFI01G34980, ORUFI04G13650, ORUFI01G15840, ORUFI01G12050, ORUFI08G15190, ORUFI06G06070, ORUFI07G25500,
ORUFI03G00650, ORUFI01G08950, ORUFI04G06220, ORUFI03G08360, ORUFI06G29020, ORUFI02G05440, ORUFI12G06830, ORUFI11G11050, ORUFI10G02840, ORUFI10G02740, EPlORUG00000000788, ORUFI09G11570, ORUFI06G14840, ORUFI11G16570, ORUFI04G04810, ORUFI10G12960, ORUFI06G04680, ORUFI07G13810, ORUFI06G22380, ORUFI09G10610, ORUFI07G04510, ORUFI05G24510, ORUFI05G21410, ORUFI10G00250, ORUFI01G00380,
ORUFI04G18980, ORUFI01G27970, ORUFI08G17630, ORUFI06G03990, ORUFI01G05260, ORUFI04G15230, ORUFI11G09700, ORUFI11G02630, ORUFI11G23660, ORUFI11G02720, ORUFI08G25410, ORUFI07G25490, ORUFI01G02210, ORUFI04G20110, ORUFI12G07680, ORUFI05G04400, ORUFI09G18550, ORUFI01G12740, ORUFI07G05880, ORUFI03G15890, ORUFI07G25960, ORUFI02G25880, ORUFI08G21690, ORUFI02G39650, ORUFI01G13750,
EPlORUG00000002428, ORUFI03G11900, ORUFI11G00570, ORUFI01G26440, ORUFI05G28850, ORUFI03G29040, ORUFI09G00870, ORUFI01G02580, ORUFI05G03490, ORUFI04G20230, ORUFI11G12470, ORUFI08G00490, ORUFI01G18930, ORUFI12G13080, ORUFI01G20210, ORUFI02G11480, ORUFI02G09780, ORUFI03G24600, ORUFI05G14900, ORUFI11G17390, ORUFI10G01430, ORUFI06G10400, ORUFI09G19620, ORUFI09G09680, ORUFI04G29300,
ORUFI06G24100, ORUFI12G17170, ORUFI04G04950, ORUFI07G05120, ORUFI01G15910, ORUFI01G23860, ORUFI02G08750, ORUFI02G37810, ORUFI07G25100, ORUFI02G10660, ORUFI09G08350, ORUFI09G13170, ORUFI11G23980, ORUFI07G03930, ORUFI11G16400, ORUFI02G11970, ORUFI01G43290, ORUFI03G31510, ORUFI03G35100, ORUFI04G21160, ORUFI02G01270, EPlORUG00000002780, ORUFI03G04020, ORUFI04G14890, ORUFI09G00110,
ORUFI02G00930, ORUFI07G16590, ORUFI07G01360, ORUFI01G11940, ORUFI08G24430, ORUFI11G08710, ORUFI06G27970, ORUFI01G34170, ORUFI11G21230, ORUFI09G02370, ORUFI12G02260, ORUFI08G09580, ORUFI12G17630, ORUFI12G20610, ORUFI04G30350, ORUFI11G06470, ORUFI04G09750, ORUFI03G42770, ORUFI03G39240, ORUFI09G12010, ORUFI08G26510, ORUFI04G27590, ORUFI01G32120, ORUFI10G20230, ORUFI04G19060,
ORUFI05G01650, ORUFI07G05810, ORUFI01G03990, ORUFI09G14780, ORUFI10G16920, ORUFI03G42650, ORUFI03G30810, ORUFI08G18900, ORUFI05G05420, ORUFI02G10650, ORUFI05G25800, ORUFI03G11420, ORUFI11G00070, ORUFI03G21820, ORUFI01G43250, ORUFI12G02040, ORUFI06G05300, ORUFI08G25090, ORUFI05G21190, ORUFI08G25360, ORUFI05G07570, ORUFI06G16150, ORUFI08G11340, ORUFI01G12660, ORUFI09G14120,
ORUFI01G01630, ORUFI09G11150, ORUFI02G02130, ORUFI10G15770, ORUFI06G16550, ORUFI11G09720, ORUFI12G09000, ORUFI01G35080, ORUFI05G17550, ORUFI02G05540, ORUFI03G17820, ORUFI10G12700, ORUFI03G40740, ORUFI12G19510, ORUFI10G00020, ORUFI07G17150, ORUFI07G03180, ORUFI12G19800, ORUFI08G02880, EPlORUG00000000675, ORUFI03G00960, ORUFI10G09880, ORUFI03G11590, ORUFI06G27420, ORUFI06G09690,
ORUFI12G15220, ORUFI03G06150, ORUFI01G49360, ORUFI01G38070, ORUFI01G02710, ORUFI11G06810, ORUFI01G17660, ORUFI01G30180, ORUFI05G27490, ORUFI12G04860, ORUFI08G05240, ORUFI01G37920, ORUFI06G23250, ORUFI11G01250, ORUFI02G36890, ORUFI08G00820, EPlORUG00000000813, ORUFI05G11100, ORUFI02G16310, ORUFI06G15080, ORUFI04G14790, ORUFI07G24490, ORUFI01G07410, ORUFI04G01090, ORUFI04G25610,
ORUFI03G34980, ORUFI02G02360, ORUFI02G12850, ORUFI04G03390, ORUFI12G03330, ORUFI02G20130, ORUFI08G23160, ORUFI04G24160, ORUFI04G16530, ORUFI09G21200, ORUFI06G04830, ORUFI01G25560, ORUFI11G17890, ORUFI12G02940, ORUFI06G03710, ORUFI02G12840, ORUFI02G07180, ORUFI01G28590, ORUFI11G12970, ORUFI04G05270, ORUFI05G15650, ORUFI02G11460, ORUFI02G13720, ORUFI05G16170, ORUFI04G05570,
ORUFI04G02920, ORUFI08G16970, ORUFI12G00040, ORUFI06G18160, ORUFI03G22190, ORUFI03G32710, ORUFI12G14740, ORUFI10G14390, ORUFI09G10870, ORUFI12G22360, ORUFI07G12170, ORUFI06G21600, ORUFI05G12100, ORUFI04G19950, ORUFI12G17460, ORUFI05G13700, ORUFI04G11860, ORUFI01G33760, ORUFI10G07710, ORUFI07G09780, ORUFI08G16410, ORUFI04G29550, ORUFI02G38470, ORUFI03G26320, ORUFI01G29230,
ORUFI02G24550, ORUFI12G20690, ORUFI01G07560, ORUFI03G07590, ORUFI05G03140, ORUFI03G37740, ORUFI12G18260, ORUFI06G09470, ORUFI02G24970, ORUFI03G38180, ORUFI04G03460, ORUFI06G18150, ORUFI03G09600, ORUFI12G02240, ORUFI04G10010, ORUFI09G19090, ORUFI08G16710, ORUFI02G19270, ORUFI11G21660, ORUFI04G00690, ORUFI03G03170, ORUFI04G15730, ORUFI02G10520, ORUFI09G15980, ORUFI12G14250,
ORUFI07G07870, ORUFI11G11680, ORUFI05G17620, ORUFI01G47230, ORUFI11G06990, ORUFI04G08430, ORUFI08G14660, ORUFI11G00420, ORUFI01G11260, ORUFI01G01420, ORUFI03G07510, ORUFI05G05670, ORUFI02G01470, ORUFI07G22550, ORUFI04G18290, ORUFI09G18770, ORUFI10G20160, ORUFI08G26150, ORUFI07G06110, ORUFI12G04170, ORUFI04G04940, ORUFI03G41310, ORUFI03G09830, ORUFI07G04970, ORUFI11G15430,
ORUFI05G15820, ORUFI04G24920, ORUFI05G18070, ORUFI05G19500, ORUFI04G14860, ORUFI01G48720, ORUFI10G11500, ORUFI03G01220, ORUFI08G19300, ORUFI01G42100, ORUFI01G05410, ORUFI05G20090, ORUFI11G10150, ORUFI02G18200, ORUFI09G12360, ORUFI06G10550, ORUFI06G15800, ORUFI11G08460, ORUFI07G06070, ORUFI10G11980, ORUFI03G04010, ORUFI06G13990, ORUFI03G06460, ORUFI09G06480, ORUFI01G35190,
ORUFI03G09240, ORUFI12G19750, ORUFI02G06150, ORUFI02G19840, ORUFI03G09700, ORUFI01G33150, ORUFI07G25800, ORUFI08G23260, ORUFI09G12450, ORUFI10G20840, ORUFI06G01640, ORUFI12G00580, ORUFI03G30520, ORUFI06G21620, ORUFI07G24970, ORUFI07G19550, ORUFI05G04280, ORUFI02G31640, ORUFI11G22020, ORUFI03G24210, ORUFI03G24620, ORUFI08G25850, ORUFI01G04140, ORUFI09G19230, ORUFI02G31030,
ORUFI04G31280, ORUFI03G11510, ORUFI07G09360, ORUFI01G49060, ORUFI12G08660, ORUFI03G01720, ORUFI02G24450, ORUFI03G20670, ORUFI01G13460, ORUFI01G18350, ORUFI08G17980, ORUFI12G04350, ORUFI08G26220, ORUFI05G10740, ORUFI03G15210, ORUFI02G23220, ORUFI03G29780, ORUFI10G02780, ORUFI12G08080, ORUFI10G03590, ORUFI04G31370, ORUFI03G10400, ORUFI05G28010, ORUFI11G16700, ORUFI12G09160,
ORUFI02G12880, ORUFI05G07060, ORUFI05G12270, ORUFI12G12280, ORUFI03G13040, ORUFI12G03850, ORUFI01G41570, ORUFI06G02350, ORUFI01G45730, ORUFI02G28560, ORUFI07G02170, ORUFI01G22750, ORUFI01G11590, ORUFI04G29920, ORUFI08G05530, ORUFI08G03710, ORUFI07G17830, ORUFI02G21600, ORUFI03G30610, ORUFI01G45720, ORUFI03G31920, ORUFI12G02930, ORUFI01G38380, ORUFI10G02700, ORUFI07G03790,
ORUFI02G13870, ORUFI08G10160, ORUFI10G05480, ORUFI10G01410, ORUFI03G35520, ORUFI09G16190, ORUFI06G13480, ORUFI11G06010, ORUFI06G07610, ORUFI03G42440, ORUFI12G16180, ORUFI05G01090, ORUFI02G21160, ORUFI02G37650, ORUFI02G08140, ORUFI08G16960, ORUFI05G06210, ORUFI04G10940, ORUFI03G03600, ORUFI03G12470, ORUFI10G07560, ORUFI08G11730, ORUFI11G19150, ORUFI03G25690, ORUFI09G04030,
ORUFI06G29780, ORUFI04G32170, ORUFI07G17630, ORUFI10G16420, ORUFI06G21480, ORUFI10G16820, ORUFI11G17100, ORUFI08G21670, ORUFI02G15190, ORUFI11G18080, ORUFI02G15280, ORUFI12G16400, ORUFI03G09280, ORUFI11G11830, ORUFI01G15240, ORUFI02G26600, ORUFI09G16740, ORUFI02G34260, ORUFI06G12030, ORUFI06G25590, ORUFI03G29120, ORUFI12G16060, ORUFI01G42160, ORUFI05G29230, ORUFI04G31570,
ORUFI08G00240, ORUFI01G47970, ORUFI03G14810, ORUFI02G00630, ORUFI09G05370, ORUFI03G37450, EPlORUG00000000494, ORUFI06G09320, ORUFI03G03730, ORUFI04G03410, ORUFI06G22770, ORUFI11G05720, ORUFI12G12330, ORUFI05G22930, ORUFI12G14690, ORUFI10G16570, ORUFI08G08740, ORUFI07G02830, ORUFI05G20540, ORUFI02G06180, ORUFI02G37450, ORUFI10G19180, ORUFI01G16610, ORUFI06G18950, ORUFI03G13370,
ORUFI08G09180, ORUFI08G21740, ORUFI11G21490, ORUFI08G12850, ORUFI10G20480, ORUFI02G22220, ORUFI08G06230, ORUFI02G14630, ORUFI09G09490, ORUFI02G08240, ORUFI07G18610, ORUFI02G10110, ORUFI11G18770, ORUFI05G18750, ORUFI07G23510, ORUFI08G23150, ORUFI07G20370, ORUFI10G00120, ORUFI03G34150, ORUFI04G31240, ORUFI02G37380, ORUFI04G10290, ORUFI07G11210, ORUFI01G39360, ORUFI06G26170,
ORUFI12G19340, ORUFI05G23140, ORUFI10G13140, ORUFI06G02260, ORUFI11G16360, ORUFI05G14270, ORUFI05G13390, ORUFI07G24760, ORUFI11G18260, ORUFI06G21730, ORUFI02G09330, ORUFI01G21880, ORUFI05G23840, ORUFI05G14620, ORUFI05G27660, ORUFI01G14930, ORUFI06G29710, ORUFI12G06280, ORUFI02G35310, ORUFI01G10470, ORUFI06G05160, ORUFI04G13570, ORUFI03G13260, ORUFI08G00910, ORUFI07G24010,
ORUFI08G22940, ORUFI03G27120, ORUFI05G27680, ORUFI02G23940, ORUFI10G08290, ORUFI03G20550, ORUFI09G08960, ORUFI05G25570, ORUFI05G13260, ORUFI02G00110, ORUFI01G09070, ORUFI01G04780, ORUFI01G09440, ORUFI01G22470, ORUFI07G02420, ORUFI02G30750, ORUFI05G03950, ORUFI09G16130, ORUFI03G01450, ORUFI12G19360, ORUFI01G19600, ORUFI05G29200, ORUFI07G21630, EPlORUG00000000805, ORUFI05G01230,
ORUFI12G11400, ORUFI06G26930, ORUFI02G20840, ORUFI10G07280, ORUFI05G19290, ORUFI05G06640, ORUFI03G28620, ORUFI01G41720, ORUFI08G11080, ORUFI10G05440, ORUFI01G45530, ORUFI10G17050, ORUFI11G24540, ORUFI06G19590, ORUFI05G17960, ORUFI12G19850, ORUFI05G20280, ORUFI05G10230, ORUFI06G27210, ORUFI06G01080, ORUFI02G10540, ORUFI10G13940, ORUFI04G26910, ORUFI02G04610, ORUFI02G08810,
ORUFI04G19660, ORUFI01G00860, ORUFI02G29800, ORUFI07G21190, ORUFI11G06050, ORUFI01G13420, ORUFI12G06740, ORUFI05G26720, ORUFI11G19360, ORUFI10G02900, ORUFI01G21470, ORUFI03G01810, ORUFI04G07740, ORUFI01G29520, ORUFI05G15270, ORUFI02G05350, ORUFI12G17010, ORUFI07G02510, ORUFI06G16830, ORUFI02G02810, ORUFI04G22540, ORUFI06G22390, ORUFI08G04350, ORUFI04G15080, ORUFI10G11740,
ORUFI09G01900, ORUFI04G16640, ORUFI12G10270, ORUFI01G48110, ORUFI02G17870, ORUFI06G17280, ORUFI02G35800, ORUFI04G14390, ORUFI01G33210, ORUFI01G06590, ORUFI06G16040, ORUFI09G00670, ORUFI01G46620, ORUFI03G12490, ORUFI08G01580, ORUFI05G28240, ORUFI05G04980, ORUFI02G39470, ORUFI05G29480, ORUFI07G27950, ORUFI08G05270, ORUFI06G09570, ORUFI08G03130, ORUFI12G17360, ORUFI11G10410,
ORUFI10G13540, ORUFI07G20710, ORUFI12G21100, ORUFI07G23380, ORUFI09G11070, ORUFI02G03060, ORUFI01G39020, ORUFI12G13220, ORUFI01G06320, ORUFI08G15500, ORUFI04G23580, ORUFI04G29470, ORUFI06G07320, ORUFI06G16170, ORUFI07G00450, ORUFI02G02860, ORUFI01G40520, ORUFI04G09420, ORUFI02G11580, ORUFI02G31240, ORUFI11G05170, ORUFI04G05510, ORUFI02G26620, ORUFI01G30600, ORUFI03G05390,
ORUFI10G20240, ORUFI03G38410, ORUFI03G40070, ORUFI04G10850, ORUFI05G13440, ORUFI01G19430, ORUFI01G09090, ORUFI05G15740, ORUFI12G10810, ORUFI03G14360, ORUFI04G00240, ORUFI12G21130, ORUFI05G04110, ORUFI08G23220, ORUFI02G19820, ORUFI04G29230, ORUFI04G31720, ORUFI02G34360, ORUFI09G16050, ORUFI03G25170, ORUFI02G24810, ORUFI07G11140, ORUFI10G11360, ORUFI06G28770, ORUFI02G37320,
ORUFI04G10580, ORUFI06G29200, ORUFI05G13100, ORUFI04G08220, ORUFI12G21590, ORUFI02G33640, ORUFI06G23500, ORUFI09G08380, ORUFI12G05450, ORUFI05G28620, ORUFI05G12450, ORUFI05G28050, ORUFI04G31920, ORUFI09G10080, ORUFI12G19910, ORUFI04G01700, ORUFI05G02590, ORUFI06G15940, ORUFI10G05730, EPlORUG00000002326, ORUFI01G05460, ORUFI05G27060, ORUFI12G19050, ORUFI03G13810, ORUFI06G14630,
ORUFI11G18630, ORUFI07G17100, ORUFI08G09740, EPlORUG00000001279, ORUFI09G16320, ORUFI01G40790, ORUFI03G20830, ORUFI08G12040, ORUFI12G20250, ORUFI03G36840, ORUFI03G08430, ORUFI12G09310, ORUFI03G25210, ORUFI06G12660, ORUFI09G19670, ORUFI08G01910, ORUFI05G28360, ORUFI01G07140, ORUFI01G04240, ORUFI06G11260, ORUFI08G14630, ORUFI02G37100, ORUFI08G22510, ORUFI07G01680, ORUFI03G15460,
ORUFI11G25240, ORUFI07G02130, ORUFI02G38020, ORUFI09G00500, ORUFI07G11480, ORUFI01G12570, ORUFI03G08900, ORUFI03G06170, ORUFI03G36160, ORUFI01G44790, ORUFI05G15590, ORUFI09G15220, ORUFI05G00650, ORUFI10G13080, ORUFI10G09950, ORUFI03G06400, ORUFI12G01380, ORUFI06G29930, ORUFI07G24180, ORUFI08G11750, ORUFI04G14690, ORUFI11G01730, ORUFI06G14030, ORUFI10G15830, ORUFI08G00780,
ORUFI02G20780, ORUFI01G00490, ORUFI02G38720, ORUFI03G14320, ORUFI11G24630, ORUFI07G04390, ORUFI12G16720, ORUFI09G03730, ORUFI07G13850, ORUFI06G15110, ORUFI08G22080, ORUFI12G17840, ORUFI03G00370, ORUFI04G21290, ORUFI12G04280, ORUFI02G12200, ORUFI04G07220, ORUFI01G42690, ORUFI06G29870, ORUFI11G16020, ORUFI12G20330, ORUFI12G00310, ORUFI04G12720, ORUFI05G05470, ORUFI05G29370,
ORUFI06G03400, ORUFI11G19970, ORUFI07G17400, ORUFI03G30500, ORUFI07G14250, ORUFI03G24050, ORUFI06G07490, ORUFI01G00970, ORUFI06G10000, ORUFI12G04370, ORUFI04G16260, ORUFI07G08460, ORUFI02G03270, ORUFI12G17220, ORUFI01G42250, ORUFI01G10510, ORUFI02G37340, ORUFI08G22970, ORUFI12G01700, ORUFI05G05510, ORUFI07G07000, ORUFI09G15370, ORUFI10G17770, ORUFI06G21020, ORUFI10G04060,
ORUFI08G20000, ORUFI09G06010, ORUFI06G18390, ORUFI02G36700, ORUFI10G16890, ORUFI12G01680, ORUFI06G06640, ORUFI01G43400, ORUFI05G22870, ORUFI06G05710, ORUFI06G15330, ORUFI02G22170, ORUFI09G14770, ORUFI07G18230, ORUFI02G10760, ORUFI02G36210, ORUFI01G37540, ORUFI03G40350, ORUFI12G02370, ORUFI08G19830, ORUFI06G25960, ORUFI07G13250, ORUFI08G07490, ORUFI03G34370, ORUFI12G09350,
ORUFI11G21800, ORUFI07G08650, ORUFI09G10850, ORUFI01G25570, EPlORUG00000000711, ORUFI04G00500, ORUFI07G04690, ORUFI02G10700, ORUFI03G27020, ORUFI11G05560, ORUFI10G17830, ORUFI04G09780, ORUFI06G12260, ORUFI03G33260, ORUFI06G29190, ORUFI02G16320, ORUFI01G21950, ORUFI11G02710, ORUFI07G27800, ORUFI06G30080, ORUFI07G13030, ORUFI01G35290, ORUFI11G17070, ORUFI05G16970, ORUFI08G06510,
ORUFI02G03550, ORUFI11G16060, ORUFI03G23870, ORUFI03G35930, ORUFI04G22230, ORUFI07G26670, ORUFI12G14980, ORUFI10G17400, ORUFI01G35390, ORUFI08G14560, ORUFI08G18140, ORUFI01G24740, EPlORUG00000002359, ORUFI04G17000, ORUFI02G00170, ORUFI02G13360, ORUFI04G31060, ORUFI05G29940, ORUFI08G14600, ORUFI03G18870, ORUFI05G12430, ORUFI06G17040, ORUFI05G10130, ORUFI02G10340, ORUFI01G12230
